# Homologous recombination - Neokomagataea tanensis
KEGG pathway ntn03440
Organism: Neokomagataea tanensis (Prokaryotes > Bacteria > Alphaproteobacteria > Neokomagataea)
The steps and any description are KEGG's general ones. This genome's genes are matched to them by orthology.
Class: Genetic Information Processing > Replication and repair

Genes:
  recJ (D5366_04940): single-stranded-DNA-specific exonuclease RecJ [K07462; EC 3.1.-.-]
  ssb (D5366_05505): single-stranded DNA-binding protein [K03111]
  recF (D5366_00015): DNA replication/repair protein RecF [K03629]
  recO (D5366_00390): DNA repair protein RecO [K03584]
  recR (D5366_02055): recombination protein RecR [K06187]
  recA (D5366_07490): recombinase RecA [K03553]
  polA (D5366_09125): DNA polymerase I [K02335; EC 2.7.7.7]
  ruvA (D5366_02505): Holliday junction branch migration protein RuvA [K03550]
  ruvB (D5366_02500): Holliday junction branch migration DNA helicase RuvB [K03551; EC 5.6.2.4]
  ruvC (D5366_02510): crossover junction endodeoxyribonuclease RuvC [K01159; EC 3.1.21.10]
  recG (D5366_00295): ATP-dependent DNA helicase RecG [K03655; EC 5.6.2.4]
  D5366_00405: DNA polymerase III subunit alpha [K02337; EC 2.7.7.7]
  D5366_00010: DNA polymerase III subunit beta [K02338; EC 2.7.7.7]
  D5366_02065: DNA polymerase III subunit gamma/tau [K02343; EC 2.7.7.7]
  D5366_09515: DNA polymerase III subunit delta [K02340; EC 2.7.7.7]
  D5366_00095: DNA polymerase III subunit delta' [K02341; EC 2.7.7.7]
  dnaQ (D5366_02985): DNA polymerase III subunit epsilon [K02342; EC 2.7.7.7]
  D5366_01105: DNA polymerase III subunit chi [K02339; EC 2.7.7.7]
  D5366_06420: primosomal protein N' [K04066; EC 5.6.2.4]
